Cell cycle organisation > DNA replication > preinitiation > MCM replicative DNA helicase complex > component MCM2
Avicennia marina, MapMan bin assignment (PLAZA 5.0)

Identifier: 13.2.1.2.1
Parent bin: Cell cycle organisation > DNA replication > preinitiation > MCM replicative DNA helicase complex

Genes assigned to this bin (1):
- MSTRG.8063
